EMBL GEMs Microbispora rosea ATCC 12950: Methionine Metabolism
Organism: Microbispora rosea ATCC 12950
20 reactions and 18 genes.
The model file names no subsystems; reactions are grouped by the subsystem or pathway that their identifiers have in BiGG, VMH, KEGG or MetaCyc, so a group may be only a fragment of its pathway.

reaction | equation | compartment | EC | gene rule | PMID
HSERTA: Homoserine O trans acetylase | Acetyl-CoA + L-Homoserine ⇌ CoA + O Acetyl L homoserine | cytosol | 2.3.1.31 | ACIBK1_RS26870 [WP_030508199_1] or WP_076439449.1 | -
AHSERL2: O acetylhomoserine  thiol  lyase | Hydrogen sulfide + O Acetyl L homoserine → Acetate + H+ + L-Homocysteine | cytosol | 2.5.1.49 | ACIBK1_RS26870 [WP_030508199_1] | -
AHCi: Adenosylhomocysteinase | S-Adenosyl-L-homocysteine + H2O ⇌ Adenosine + L-Homocysteine | cytosol | 3.3.1.1 | ACIBK1_RS20235 [WP_036407409_1] or WP_076432871.1 | -
CYSTS: Cystathionine beta synthase | L-Homocysteine + L-Serine → L-Cystathionine + H2O | cytosol | 4.2.1.22 | ACIBK1_RS29460 [WP_030507583_1] | -
CYSTGL: Cystathionine g lyase | L-Cystathionine + H2O → 2-Oxobutanoate + L-Cysteine + Ammonium | cytosol | 4.4.1.1 | ACIBK1_RS26870 [WP_030508199_1] | -
METB1: Metb1 | L-Cysteine + O Acetyl L homoserine → Acetate + L-Cystathionine + H+ | cytosol | 2.5.1.48 | ACIBK1_RS26870 [WP_030508199_1] | -
CYSTL: Cystathionine b-lyase | L-Cystathionine + H2O → L-Homocysteine + Ammonium + Pyruvate | cytosol | 4.4.1.8 | ACIBK1_RS26870 [WP_030508199_1] or WP_083744167.1 | -
HCYSMT: Homocysteine S-methyltransferase | S-Adenosyl-L-methionine + L-Homocysteine → S-Adenosyl-L-homocysteine + H+ + L-Methionine | cytosol | 2.1.1.10 | WP_076432022.1 or WP_076439992.1 | -
CYTOM: Cytosine 5 methyltransferase | S-Adenosyl-L-methionine + Cytosine ⇌ S-Adenosyl-L-homocysteine + H+ + 5-Methylcytosine | cytosol | 2.1.1.37 | - | -
METAT: Methionine adenosyltransferase | ATP + H2O + L-Methionine → S-Adenosyl-L-methionine + Phosphate + Diphosphate | cytosol | 2.5.1.6 | metK [WP_030508989_1] | -
METGL: Methionine g lyase | H2O + L-Methionine → 2-Oxobutanoate + Ammonium + Methanethiol | cytosol | 4.4.1.11 | ACIBK1_RS26870 [WP_030508199_1] | -
METOX1s: Methionine oxidation (spontaneous) | Hydrogen peroxide + L-Methionine → H2O + L-Methionine Sulfoxide | cytosol | - | none (spontaneous) | -
METSOXR1: L-methionine-S-oxide reductase | L-Methionine Sulfoxide + Reduced thioredoxin → H2O + L-Methionine + Oxidized thioredoxin | cytosol | 1.8.4.14 | WP_036406305.1 or WP_076436044.1 or (WP_030507026.1 and WP_076439960.1) or (trxA [WP_030512307_1] and WP_076439960.1) or (WP_076433809.1 and WP_076439960.1) or (WP_076439960.1 and WP_081903602.1) | -
METOX2s: Methionine oxidation 2 (spontaneous) | Hydrogen peroxide + L-Methionine → H2O + L-methionine-R-sulfoxide | cytosol | - | none (spontaneous) | -
METSOXR2: L-methionine-R-sulfoxide reductase | L-methionine-R-sulfoxide + Reduced thioredoxin → H2O + L-Methionine + Oxidized thioredoxin | cytosol | 1.8.4.14 | msrB [WP_030505414_1] or WP_036406305.1 | -
METS: Methionine synthase | 5-Methyltetrahydrofolate + L-Homocysteine → H+ + L-Methionine + 5,6,7,8-Tetrahydrofolate | cytosol | 2.1.1.13 | WP_076437500.1 | -
SHSL1: O-succinylhomoserine lyase (L-cysteine) | L-Cysteine + O-Succinyl-L-homoserine → L-Cystathionine + H+ + Succinate | cytosol | 2.5.1.48 | ACIBK1_RS26870 [WP_030508199_1] | -
HSST: Homoserine O-succinyltransferase | L-Homoserine + Succinyl-CoA → CoA + O-Succinyl-L-homoserine | cytosol | 2.3.1.46 | - | -
SHSL2r: O-succinylhomoserine lyase (H2S) | Hydrogen sulfide + O-Succinyl-L-homoserine → H+ + L-Homocysteine + Succinate | cytosol | 2.5.1.48 | ACIBK1_RS26870 [WP_030508199_1] | -
SHSL4r: O succinylhomoserine lyase  elimination   reversible | H2O + O-Succinyl-L-homoserine → 2-Oxobutanoate + H+ + Ammonium + Succinate | cytosol | 4.2.99.9 | ACIBK1_RS26870 [WP_030508199_1] | -

Genes: ACIBK1_RS20235, WP_076432871.1, ACIBK1_RS26870, WP_083744167.1, ACIBK1_RS29460, WP_076432022.1, WP_076439992.1, WP_076439449.1, metK, WP_076437500.1, WP_036406305.1, WP_076436044.1, WP_030507026.1, WP_076439960.1, trxA, WP_076433809.1, WP_081903602.1, msrB